One subsystem of Gut microbiome atlas model msp_0566, a genome-scale metabolic model of unclassified Clostridiales 5 (metagenomic species pangenome msp_0566): 16 reactions.
The model file names no subsystems; reactions are grouped by the subsystem or pathway that their identifiers have in BiGG, VMH, KEGG or MetaCyc, so a group may be only a fragment of its pathway.

reaction | equation | compartment | EC | gene rule | PMID
(R)-Mevalonate:NAD+ oxidoreductase (CoA-acetylating) | 2 NAD + CoA + Mevalonic acid <-> 2 NADH + 2 H+ + HMG-CoA | cytosol | 1.1.1.88 | - | -
ATP:(R)-5-phosphomevalonate phosphotransferase | ATP + 5-phosphomevalonate <-> ADP + 5-diphosphomevalonate | cytosol | 2.7.4.2 | - | -
ATP:(R)-5-diphosphomevalonate carboxy-lyase (dehydrating) | ATP + 5-diphosphomevalonate -> ADP + Phosphate + CO2 + Isopentenyldiphosphate | cytosol | 4.1.1.33 | - | -
Isopentenyl-diphosphate delta3-delta2-isomerase | Isopentenyldiphosphate <-> DMAPP | cytosol | 5.3.3.2 | - | -
Dimethylallyl-diphosphate:isopentenyl-diphosphate | Isopentenyldiphosphate + DMAPP -> PPi + Geranyldiphosphate | cytosol | 2.5.1.1, 2.5.1.10, 2.5.1.29 | - | -
Geranyl-diphosphate:isopentenyl-diphosphate geranyltrans-transferase | Isopentenyldiphosphate + Geranyldiphosphate -> PPi + Farnesyldiphosphate | cytosol | 2.5.1.1, 2.5.1.10, 2.5.1.29 | - | -
trans,trans-Farnesyl-diphosphate:isopentenyl-diphosphate | Isopentenyldiphosphate + Farnesyldiphosphate -> PPi + Geranylgeranyl diphosphate | cytosol | 2.5.1.29 | - | -
Hexaprenyl-pyrophosphate-synthase | 3 Isopentenyldiphosphate + Farnesyldiphosphate -> 3 PPi + all-trans-Hexaprenyl diphosphate | cytosol | 2.5.1.83 | - | -
di-trans,poly-cis-Decaprenyl-diphosphate:isopentenyl-diphosphate | 7 Isopentenyldiphosphate + trans,trans,cis-Geranylgeranyl diphosphate -> 7 PPi + Bactoprenyl diphosphate | cytosol | 2.5.1.31 | - | -
CTP: 2-C-Methyl-D-erythritol 4-phosphate cytidylyltransferase | CTP + 2-C-methyl-D-erythritol4-phosphate <-> PPi + 4--cytidine5-diphospho-2-C-methyl-D-erythritol | cytosol | 2.7.7.60 | - | -
ATP: 4-(Cytidine 5'-diphospho)-2-C-methyl-D-erythritol | ATP + 4--cytidine5-diphospho-2-C-methyl-D-erythritol <-> ADP + 2-phospho-4--cytidine5-diphospho-2-C-methyl-D-erythritol | cytosol | 2.7.1.148 | - | -
2-Phospho-4-(cytidine 5'-diphospho)-2-C-methyl-D-erythritol | CMP + 2-C-methyl-D-erythritol2-4-cyclodiphosphate -> 2-phospho-4--cytidine5-diphospho-2-C-methyl-D-erythritol | cytosol | 4.6.1.12 | - | -
1-Deoxy-D-xylulose-5-phosphate isomeroreductase | NADP + 2-C-methyl-D-erythritol4-phosphate <-> NADPH + H+ + 1-deoxy-D-xylulose5-phosphate | cytosol | 1.1.1.267 | - | -
(E)-4-hydroxy-3-methylbut-2-en-1-yl-diphosphate:oxidized ferredoxinoxidoreductase (hydrating) | 2-C-methyl-D-erythritol2-4-cyclodiphosphate + 2 Reducedferredoxin <-> H2O + 1-Hydroxy-2-methyl-2-butenyl 4-diphosphate + 2 Oxidizedferredoxin | cytosol | 1.17.7.1 | - | -
isopentenyl-diphosphate:NAD(P)+ oxidoreductase | NADPH + H+ + 1-Hydroxy-2-methyl-2-butenyl 4-diphosphate -> H2O + NADP + Isopentenyldiphosphate | cytosol | 1.17.1.2 | - | -
1-hydroxy-2-methyl-2-(E)-butenyl 4-diphosphate reductase (dmpp) | NADH + H+ + 1-Hydroxy-2-methyl-2-butenyl 4-diphosphate -> H2O + NAD + DMAPP | cytosol | 1.17.1.2 | - | -

Subsystem: Terpenoid backbone biosynthesis